Fatty acid beta-oxidation in Natrarchaeobius halalkaliphilus

Class: Lipid metabolism. Proteins placed by automatic annotation (unreviewed entries).

Other members. Genes: EA462_10130 (A0A3N6LMI5)
